Polyketide sugar unit biosynthesis - Vibrio natriegens
KEGG pathway vna00523
Organism: Vibrio natriegens (Prokaryotes > Bacteria > other Gammaproteobacteria > Vibrio)
Genes are placed on KEGG's reference pathway by orthology. The organism may not use every step.
Only part of this genome's gene assignments is listed here.
Class: Metabolism > Metabolism of terpenoids and polyketides

## dTDP-L-Rha biosynthesis, Glc-1P => dTDP-L-Rha (module M00793, complete in this genome)
1) D-Glucose 1-phosphate => dTDP-glucose. dTTP + D-Glucose 1-phosphate <=> Diphosphate + dTDP-glucose (R02328, EC 2.7.7.24). Catalysed by glucose-1-phosphate thymidylyltransferase: PN96_12210.
2) dTDP-glucose => dTDP-4-oxo-6-deoxy-D-glucose. dTDP-glucose <=> dTDP-4-oxo-6-deoxy-D-glucose + H2O (R06513, EC 4.2.1.46). Catalysed by dTDP-glucose 4,6-dehydratase: PN96_12235.
3) dTDP-4-oxo-6-deoxy-D-glucose <=> dTDP-4-dehydro-beta-L-rhamnose (R06514, EC 5.1.3.13). Catalysed by dTDP-4-dehydrorhamnose 3,5-epimerase: PN96_12215.
4) dTDP-4-dehydro-beta-L-rhamnose => dTDP-L-rhamnose. dTDP-L-rhamnose + NADP+ <=> dTDP-4-dehydro-beta-L-rhamnose + NADPH + H+ (R02777, EC 1.1.1.133). Catalysed by dTDP-4-dehydrorhamnose reductase: PN96_12230.

## Modules complete in this genome
* dTDP-L-Rha biosynthesis, Glc-1P => dTDP-L-Rha (M00793)
